Pathway: Thiamine metabolism - Bacteroides ovatus
KEGG pathway boa00730
Organism: Bacteroides ovatus (Prokaryotes > Bacteria > Bacteroidota > Bacteroides)
Genes are placed on KEGG's reference pathway by orthology. The organism may not use every step.
Class: Metabolism > Metabolism of cofactors and vitamins

## Thiamine biosynthesis, prokaryotes, AIR (+ DXP/tyrosine) => TMP/TPP (module M00127, partly present)
(1) Sulfur-carrier protein => Adenylyl-[sulfur-carrier protein]. Reaction R07459. No gene is listed for this step.
(2) Adenylyl-[sulfur-carrier protein] => Thiocarboxy-[sulfur-carrier protein]. Reaction R07461. No gene is listed for this step.
(3) New starting compound: L-Tyrosine => Iminoglycine. L-Tyrosine + S-Adenosyl-L-methionine + Reduced acceptor <=> Iminoglycine + 4-Cresol + 5'-Deoxyadenosine + L-Methionine + Acceptor (R10246, EC 4.1.99.19). Catalysed by 2-iminoacetate synthase: thiH_1 (Bovatus_00988), thiH_2 (Bovatus_01896).
(4) 1-Deoxy-D-xylulose 5-phosphate + Iminoglycine + Thiocarboxy-[sulfur-carrier protein] => 2-[(2R,5Z)-2-Carboxy-4-methylthiazol-5(2H)-ylidene]ethyl phosphate. 1-Deoxy-D-xylulose 5-phosphate + Iminoglycine + Thiocarboxy-[sulfur-carrier protein] <=> 2-[(2R,5Z)-2-Carboxy-4-methylthiazol-5(2H)-ylidene]ethyl phosphate + Sulfur-carrier protein + 2 H2O (R10247, EC 2.8.1.10). Catalysed by thiazole synthase: thiG (Bovatus_00986).
(5) 2-[(2R,5Z)-2-Carboxy-4-methylthiazol-5(2H)-ylidene]ethyl phosphate => 2-(2-Carboxy-4-methylthiazol-5-yl)ethyl phosphate. Reaction R09977. No gene is listed for this step.
(6) New starting compound: Aminoimidazole ribotide => 4-Amino-2-methyl-5-(phosphooxymethyl)pyrimidine. Aminoimidazole ribotide + S-Adenosyl-L-methionine <=> 4-Amino-2-methyl-5-(phosphooxymethyl)pyrimidine + 5'-Deoxyadenosine + L-Methionine + Formate + CO (R03472, EC 4.1.99.17). Catalysed by phosphomethylpyrimidine synthase: thiC (Bovatus_00987).
(7) 4-Amino-2-methyl-5-(phosphooxymethyl)pyrimidine => 4-Amino-5-hydroxymethyl-2-methylpyrimidine diphosphate. ATP + 4-Amino-2-methyl-5-(phosphooxymethyl)pyrimidine <=> ADP + 4-Amino-5-hydroxymethyl-2-methylpyrimidine diphosphate (R04509, EC 2.7.4.7). Catalysed by hydroxymethylpyrimidine/phosphomethylpyrimidine kinase: thiD (Bovatus_00830).
(8) 4-Amino-5-hydroxymethyl-2-methylpyrimidine diphosphate + 2-(2-Carboxy-4-methylthiazol-5-yl)ethyl phosphate => Thiamin monophosphate. 4-Amino-5-hydroxymethyl-2-methylpyrimidine diphosphate + 2-(2-Carboxy-4-methylthiazol-5-yl)ethyl phosphate <=> Thiamin monophosphate + Diphosphate + CO2 (R10712, EC 2.5.1.3). Catalysed by thiamine-phosphate pyrophosphorylase: thiE (Bovatus_00985), Bovatus_00990.
(9) Thiamin monophosphate => Thiamin diphosphate. ATP + Thiamin monophosphate <=> ADP + Thiamin diphosphate (R00617, EC 2.7.4.16). Catalysed by thiamine-monophosphate kinase: thiL (Bovatus_02452).

## Thiamine salvage pathway, HMP/HET => TMP (module M00899, partly present)
(1) 5-(2-Hydroxyethyl)-4-methylthiazole => 4-Methyl-5-(2-phosphooxyethyl)thiazole. Reaction R04448. No gene is listed for this step.
(2) New starting compound: 4-Amino-5-hydroxymethyl-2-methylpyrimidine => 4-Amino-2-methyl-5-(phosphooxymethyl)pyrimidine. ATP + 4-Amino-5-hydroxymethyl-2-methylpyrimidine <=> ADP + 4-Amino-2-methyl-5-(phosphooxymethyl)pyrimidine (R03471, EC 2.7.1.49). Catalysed by hydroxymethylpyrimidine/phosphomethylpyrimidine kinase: thiD.
(3) 4-Amino-2-methyl-5-(phosphooxymethyl)pyrimidine => 4-Amino-5-hydroxymethyl-2-methylpyrimidine diphosphate. Reaction R04509 (thiD), as in step 7 of module M00127.
(4) 4-Amino-5-hydroxymethyl-2-methylpyrimidine diphosphate + 4-Methyl-5-(2-phosphooxyethyl)thiazole => Thiamin monophosphate. 4-Amino-5-hydroxymethyl-2-methylpyrimidine diphosphate + 4-Methyl-5-(2-phosphooxyethyl)thiazole <=> Diphosphate + Thiamin monophosphate (R03223, EC 2.5.1.3). Catalysed by thiamine-phosphate pyrophosphorylase: thiE, Bovatus_00990.

## Further reactions
  Thiamin monophosphate => Thiamine. Thiamin monophosphate + H2O <=> Thiamine + Orthophosphate (R02135, EC 3.1.3.1, 3.1.3.100). Catalysed by alkaline phosphatase: phoA (Bovatus_03217), phoB_2 (Bovatus_03811); ribosome biogenesis GTPase / thiamine phosphate phosphatase: rsgA_1 (Bovatus_01469), rsgA_2 (Bovatus_02316).
  Thiamine => Thiamin diphosphate. ATP + Thiamine <=> AMP + Thiamin diphosphate (R00619, EC 2.7.6.2). Catalysed by thiamine pyrophosphokinase: Bovatus_02376.
  Thiamin diphosphate => Thiamin monophosphate. Thiamin diphosphate + H2O <=> Thiamin monophosphate + Orthophosphate (R00615, EC 3.6.1.-). Catalysed by ribosome biogenesis GTPase / thiamine phosphate phosphatase: rsgA_1, rsgA_2.
  Thiamin diphosphate => Thiamin triphosphate. Thiamin diphosphate + ADP <=> Thiamin triphosphate + AMP (R11319, EC 2.7.4.3). Catalysed by adenylate kinase: adk (Bovatus_04640).
  D-Glyceraldehyde 3-phosphate + Pyruvate => 1-Deoxy-D-xylulose 5-phosphate. Pyruvate + D-Glyceraldehyde 3-phosphate <=> 1-Deoxy-D-xylulose 5-phosphate + CO2 (R05636, EC 2.2.1.7). Catalysed by 1-deoxy-D-xylulose-5-phosphate synthase: dxs_1 (Bovatus_01439), dxs_2 (Bovatus_04348).
